Enzyme: Srpk1
Organism: Rattus norvegicus (translated from human by orthology)
Modification: phosphorylation

Substrates and sites (the sources may list a subunit or partner of the modifying enzyme):
NP+001103022: Ser205 [HPRD, PhosphoNetworks, PhosphoSite, phosphoELM]; Ser223 [PhosphoNetworks, PhosphoSite]; Ser225 [HPRD, PhosphoNetworks, PhosphoSite]; Ser227 [HPRD, PhosphoNetworks, PhosphoSite]
Prm1: Ser43 [PhosphoSite]
Prm2: Ser8 [PhosphoSite]; Ser10 [PhosphoSite]
Rbm8a: Ser166 [HPRD, PhosphoSite, SIGNOR, phosphoELM; PMID 16100109]; Ser168 [HPRD, PhosphoSite, SIGNOR, phosphoELM; PMID 16100109]
Srpk1: Ser309 [HPRD, PhosphoSite, SIGNOR, phosphoELM; PMID 22727668]